IMP biosynthesis via salvage pathway in Penicillium nordicum

Class: Purine metabolism. Proteins placed by automatic annotation (unreviewed entries).

Other members. Genes: ACN38_g5127 (A0A0M8P2R1)
